Gut microbiome atlas model msp_1278: Citrate cycle (TCA cycle)
Organism: unclassified Mediterranea (metagenomic species pangenome msp_1278)
7 reactions.
The model file names no subsystems; reactions are grouped by the subsystem or pathway that their identifiers have in BiGG, VMH, KEGG or MetaCyc, so a group may be only a fragment of its pathway.

reaction | equation | compartment | EC | gene rule | PMID
(S)-malate:NAD+ oxidoreductase | NAD + L-Malate ⇌ NADH + Oxaloacetate + H+ | cytosol | 1.1.1.37 | - | -
Pyruvate:carbon-dioxide ligase (ADP-forming) | ATP + Pyruvate + H2CO3 ⇌ ADP + Phosphate + Oxaloacetate + H+ | cytosol | 6.4.1.1 | - | -
Citrate oxaloacetate-lyase ((pro-3S)-CH2COO- -> acetyl-CoA) | H2O + Acetyl-CoA + Oxaloacetate → CoA + H+ + Citrate | cytosol | 2.3.3.1, 2.3.3.3, 4.1.3.7 | - | -
citrate hydro-lyase | Citrate ⇌ H2O + cis-Aconitate | cytosol | 4.2.1.3, 4.2.1.4 | - | -
isocitrate hydro-lyase | Isocitrate ⇌ H2O + cis-Aconitate | cytosol | 4.2.1.3 | - | -
Succinate:ubiquinone oxidoreductase | Succinate + Q ⇌ Fumarate + QH2 | cytosol | 1.3.5.1 | - | -
2-oxoglutarate:ferredoxin oxidoreductase (decarboxylating) | CoA + 2-Oxoglutarate + 2 Oxidizedferredoxin → CO2 + 2 H+ + Succinyl-CoA + 2 Reducedferredoxin | cytosol | 1.2.7.3 | - | -